CTP biosynthesis via salvage pathway in Limosilactobacillus coleohominis 101-4-CHN

Class: Pyrimidine metabolism. Proteins placed by automatic annotation (unreviewed entries).

Sub-pathway: CTP from cytidine
Step 1 of 3: uridine/cytidine kinase (EC 2.7.1.48). Genes: udk (HMPREF0501_00529, C7XV13)
  cytidine + ATP = CMP + ADP + H(+) [RHEA:24674]
  uridine + ATP = UMP + ADP + H(+) [RHEA:16825]
